Sulfur metabolism in Brachyspira murdochii DSM 12563
Subsystem of EMBL GEMs Brachyspira murdochii DSM 12563, a genome-scale metabolic model of Brachyspira murdochii DSM 12563. It holds 3 reactions.
The model file names no subsystems; reactions are grouped by the subsystem or pathway that their identifiers have in BiGG, VMH, KEGG or MetaCyc, so a group may be only a fragment of its pathway.

- Adenosine 5'-phosphosulfate + Reduced thioredoxin → AMP + 2 H+ + Sulfite + Oxidized thioredoxin in the cytosol. Adenosine 5'-phosphosulfate reductase; (EC 1.8.4.10), no gene assigned.
- 5 H+ + 3 NADPH + Sulfite → 3 H2O + Hydrogen sulfide + 3 NADP+ in the cytosol. Sulfite reductase (NADPH2) (EC 1.8.1.2), no gene assigned.
- 2 Reduced glutathione + Thiosulfate ⇌ Oxidized glutathione + Hydrogen sulfide + Sulfite in the cytosol. Thiosulfate Reductase (EC 2.8.1.3), no gene assigned.